Organism: Anopheles melas. Proteins placed by automatic annotation (unreviewed entries).

Member: tRNA carboxymethyluridine synthase (EC 2.3.1.311). Genes: AMEC015898 (A0A182U8K9)
  uridine(34) in tRNA + acetyl-CoA + S-adenosyl-L-methionine + H2O = 5-(carboxymethyl)uridine(34) in tRNA + 5'-deoxyadenosine + L-methionine + CoA + 2 H(+) [RHEA:61020]
Other members. Genes: AMEC001826 (A0A182TGC1), AMEC002534 (A0A182THS3), AMEC004406 (A0A182TLB9), AMEC010155 (A0A182TXM4), AMEC010829 (A0A182TYW2), AMEC011546 (A0A182U086), AMEC013350 (A0A182U3Q4), AMEC016265 (A0A182U995), AMEC020690 (A0A182UHV4), AMEC022284 (A0A182UKY4)

Pathway: 5-methoxycarbonylmethyl-2-thiouridine-tRNA biosynthesis (trna modification) in Anopheles melas.
